UMP biosynthesis via de novo pathway in Gossypium darwinii

Class: Pyrimidine metabolism. Proteins placed by automatic annotation (unreviewed entries).

Sub-pathway: (S)-dihydroorotate from bicarbonate
Step 1 of 3: carbamoyl-phosphate synthase (ammonia) (EC 6.3.4.16). Genes: ES288_D01G066600v1 (A0A5D2DMA2), ES288_A01G065400v1 (A0A5D2HIV9)
  hydrogencarbonate + NH4(+) + 2 ATP = carbamoyl phosphate + 2 ADP + phosphate + 2 H(+) [RHEA:18029]
Step 2 of 3: aspartate carbamoyltransferase (EC 2.1.3.2). Genes: ES288_A04G016600v1 (A0A5D2GT75)
  carbamoyl phosphate + L-aspartate = N-carbamoyl-L-aspartate + phosphate + H(+) [RHEA:20013]
Step 3 of 3: dihydroorotase (EC 3.5.2.3). Genes: ES288_D11G070000v1 (A0A5D2AHV7), ES288_A11G070300v1 (A0A5D2EHG0)
  (S)-dihydroorotate + H2O = N-carbamoyl-L-aspartate + H(+) [RHEA:24296]

Sub-pathway: orotate from (S)-dihydroorotate (quinone route)
Step 1 of 1: dihydroorotate dehydrogenase (quinone) (EC 1.3.5.2). Genes: ES288_D02G233700v1 (A0A5D2DHT1), ES288_A03G204300v1 (A0A5D2H8P2)
  (S)-dihydroorotate + a quinone = orotate + a quinol [RHEA:30187]

Sub-pathway: UMP from orotate
Step 2 of 2: orotidine-5'-phosphate decarboxylase (EC 4.1.1.23); orotate phosphoribosyltransferase (EC 2.4.2.10). Genes: ES288_D13G181900v1 (A0A5D2A1Y0), ES288_D05G429300v1 (A0A5D2CUA5), ES288_A13G171200v1 (A0A5D2E0T1), ES288_A04G035800v1 (A0A5D2GT31)
  orotidine 5'-phosphate + H(+) = UMP + CO2 [RHEA:11596]
  orotidine 5'-phosphate + diphosphate = orotate + 5-phospho-alpha-D-ribose 1-diphosphate [RHEA:10380]
